Plant polysaccharide degradation in Anaerostipes caccae ERR2221232
Subsystem of AGORA2 Anaerostipes caccae ERR2221232, a genome-scale metabolic model of Anaerostipes caccae ERR2221232, version 2.01. It holds 9 reactions and 3 genes.

- 2 H2O + Kestose (2 fru, 1 glc inulin-type fructo-oligosaccharide) -> 2 D-Fructose + D-glucose in the extracellular space. Beta-2-1 fructan degradation, extracellular (EC 3.2.1.65), no gene assigned.
- 4 H2O + Kestopentaose (4 fru, 1 glc inulin-type fructo-oligosaccharide) -> 4 D-Fructose + D-glucose in the extracellular space. Beta-2-1 fructan degradation, extracellular (EC 3.2.1.65), no gene assigned.
- 3 H2O + Kestotetraose (3 fru, 1 glc inulin-type fructo-oligosaccharide) -> 3 D-Fructose + D-glucose in the extracellular space. Beta-2-1 fructan degradation, extracellular (EC 3.2.1.65), no gene assigned.
- H2O + Stachyose <-> D-Galactose + Raffinose in the cytosol. a-galactosidase (stachyose) (EC 3.2.1.22), encoded by ERR2221232.contigs.RAST.CDS.1994.
- H2O + Raffinose -> D-Galactose + Sucrose in the cytosol. Raffinose galactohydrolase (EC 3.2.1.22), encoded by ERR2221232.contigs.RAST.CDS.1994.
- H2O + Sucrose -> D-Fructose + D-glucose in the cytosol. sucrose hydrolyzing enzyme (EC 3.2.1.26), no gene assigned.
- H2O + Raffinose -> D-Fructose + Melibiose in the cytosol. raffinose hydrolyzing enzyme (EC 3.2.1.26), encoded by ERR2221232.contigs.RAST.CDS.1801 or ERR2221232.contigs.RAST.CDS.3109.
- H2O + Melibiose -> D-Galactose + D-glucose in the cytosol. a-galactosidase (melibiose) (EC 3.2.1.22), encoded by ERR2221232.contigs.RAST.CDS.1994.
- 4 H2O + Xylooligosaccharide, xylotetraose -> 4 aldehydo-D-xylose in the cytosol. Xylotetraose degradation, no gene assigned.

Genes: ERR2221232.contigs.RAST.CDS.1994, ERR2221232.contigs.RAST.CDS.1801, ERR2221232.contigs.RAST.CDS.3109